A KEGG organism pathway
Organism: Flavobacterium panici (Prokaryotes > Bacteria > Bacteroidota > Flavobacterium)
Projected from a reference pathway through KEGG orthologs, so not all of it need apply to this organism.

Reactions
- Glutaryl-CoA => Crotonoyl-CoA. Glutaryl-CoA + Electron-transferring flavoprotein <=> Crotonoyl-CoA + Reduced electron-transferring flavoprotein + CO2 (R02488, EC 1.3.8.6). Catalysed by glutaryl-CoA dehydrogenase: NLJ00_06815.
- Acetoacetyl-CoA => Acetyl-CoA. 2 Acetyl-CoA <=> CoA + Acetoacetyl-CoA (R00238, EC 2.3.1.9). Catalysed by acetyl-CoA C-acetyltransferase: NLJ00_16335, NLJ00_22470.
- L-2-Aminoadipate 6-semialdehyde <=> L-2-Aminoadipate (R13037). Catalysed by L-aminoadipate-semialdehyde dehydrogenase: NLJ00_06530.
- [Dihydrolipoyllysine-residue succinyltransferase] S-glutaryldihydrolipoyllysine => Glutaryl-CoA. Glutaryl-CoA + Enzyme N6-(dihydrolipoyl)lysine <=> CoA + [Dihydrolipoyllysine-residue succinyltransferase] S-glutaryldihydrolipoyllysine (R02571, EC 2.3.1.61). Catalysed by 2-oxoglutarate dehydrogenase E2 component (dihydrolipoamide succinyltransferase): NLJ00_24605, odhB (NLJ00_06655).
- Enzyme N6-(dihydrolipoyl)lysine => Enzyme N6-(lipoyl)lysine. Enzyme N6-(dihydrolipoyl)lysine + NAD+ <=> Enzyme N6-(lipoyl)lysine + NADH + H+ (R07618, EC 1.8.1.4). Catalysed by dihydrolipoyl dehydrogenase: lpdA (NLJ00_16015), lpdA (NLJ00_22895), lpdA (NLJ00_11550).
- 4-Trimethylammoniobutanal => 4-Trimethylammoniobutanoate. 4-Trimethylammoniobutanal + NAD+ + H2O <=> 4-Trimethylammoniobutanoate + NADH + H+ (R03283, EC 1.2.1.3). Catalysed by aldehyde dehydrogenase (NAD+): NLJ00_23115.

The pathway described above: Lysine degradation - Flavobacterium panici
KEGG pathway fpb00310
Class: Metabolism > Amino acid metabolism
